Organism: Neisseria animalis. Proteins placed by automatic annotation (unreviewed entries).

Sub-pathway: dUMP from dCTP (dUTP route)
Step 1 of 2: dCTP deaminase (EC 3.5.4.13). Genes: dcd (D0T90_00120, A0A5P3MNI9)
  dCTP + H2O + H(+) = dUTP + NH4(+) [RHEA:22680]
Step 2 of 2: dUTP diphosphatase (EC 3.6.1.23). Genes: dut (D0T90_00160, A0A5P3MTS7)
  dUTP + H2O = dUMP + diphosphate + H(+) [RHEA:10248]

Pathway: dUMP biosynthesis (pyrimidine metabolism) in Neisseria animalis.
